Organism: Streptomyces kasugaensis. Proteins placed by automatic annotation (unreviewed entries).

Sub-pathway: isocitrate from oxaloacetate
Step 1 of 2: citrate synthase (unknown stereospecificity) (EC 2.3.3.16); citrate (Si)-synthase (EC 2.3.3.1). Genes: EYS09_29120 (A0A4Q9HMZ9), EYS09_17115 (A0A4Q9HTV6), EYS09_04350 (A0A4Q9I1S6)
  oxaloacetate + acetyl-CoA + H2O = citrate + CoA + H(+) [RHEA:16845]
Step 2 of 2: aconitate hydratase (EC 4.2.1.3). Genes: acnA (EYS09_01595, A0A4Q9I1Q1)
  citrate = D-threo-isocitrate [RHEA:10336]

Sub-pathway: succinyl-CoA from 2-oxoglutarate (dehydrogenase route)
Step 1 of 1: dihydrolipoyllysine-residue succinyltransferase (EC 2.3.1.61); oxoglutarate dehydrogenase (succinyl-transferring) (EC 1.2.4.2); 2-oxoglutarate decarboxylase (EC 4.1.1.71); 2-hydroxy-3-oxoadipate synthase (EC 2.2.1.5). Genes: EYS09_32135 (A0A4Q9HLM7)
  N(6)-[(R)-dihydrolipoyl]-L-lysyl-[protein] + succinyl-CoA = N(6)-[(R)-S(8)-succinyldihydrolipoyl]-L-lysyl-[protein] + CoA [RHEA:15213]
  N(6)-[(R)-lipoyl]-L-lysyl-[protein] + 2-oxoglutarate + H(+) = N(6)-[(R)-S(8)-succinyldihydrolipoyl]-L-lysyl-[protein] + CO2 [RHEA:12188]
  2-oxoglutarate + H(+) = succinate semialdehyde + CO2 [RHEA:10524]
  glyoxylate + 2-oxoglutarate + H(+) = 2-hydroxy-3-oxoadipate + CO2 [RHEA:14341]

Sub-pathway: succinate from succinyl-CoA (ligase route)
Step 1 of 1: succinate--CoA ligase (ADP-forming) (EC 6.2.1.5); succinate--CoA ligase (GDP-forming) (EC 6.2.1.4). Genes: sucC (EYS09_30590, A0A4Q9HM90), sucD (EYS09_30585, A0A4Q9HMA2)
  succinate + ATP + CoA = succinyl-CoA + ADP + phosphate [RHEA:17661]
  GTP + succinate + CoA = succinyl-CoA + GDP + phosphate [RHEA:22120]

Sub-pathway: fumarate from succinate (eukaryal route)
Step 1 of 1: succinate dehydrogenase (EC 1.3.5.1). Genes: EYS09_28625 (A0A4Q9HN84)
  a quinone + succinate = fumarate + a quinol [RHEA:40523]

Sub-pathway: (S)-malate from fumarate
Step 1 of 1: fumarate hydratase (EC 4.2.1.2). Genes: fumC (EYS09_16120, A0A4Q9HWN3)
  (S)-malate = fumarate + H2O [RHEA:12460]

Not placed at a step:
Other members. Genes: EYS09_17120 (A0A4Q9HTT7), EYS09_19885 (A0A4Q9HTZ2)

Pathway: tricarboxylic acid cycle (carbohydrate metabolism) in Streptomyces kasugaensis.
